One subsystem of EMBL GEMs Micromonospora yangpuensis DSM 45577, a genome-scale metabolic model of Micromonospora yangpuensis DSM 45577: 3 reactions and 4 genes.
The model file names no subsystems; reactions are grouped by the subsystem or pathway that their identifiers have in BiGG, VMH, KEGG or MetaCyc, so a group may be only a fragment of its pathway.

1. Amidase, EC 3.5.1.4
   H2O + Acetamide -> Acetate + Ammonium  (cytosol)
   Genes: WP_091434864.1

2. Choline dehydrogenase, EC 1.1.1.1
   Choline + NAD+ -> Betaine aldehyde + H+ + NADH  (cytosol)
   Genes: WP_091435355.1 or WP_091442100.1

3. D amino acid oxidase, EC 1.4.3.3
   D-Alanine + H2O + O2 -> Hydrogen peroxide + Ammonium + Pyruvate  (cytosol)
   Genes: WP_091440956.1

Subsystem: Other Amino Acid Metabolism